A KEGG organism pathway
Organism: Xanthomonas euvesicatoria pv. citrumelo F1 (Prokaryotes > Bacteria > other Gammaproteobacteria > Xanthomonas)
Genes are placed on KEGG's reference pathway by orthology. The organism may not use every step.

Reactions:
  Feruloyl-CoA => 4-Hydroxy-3-methoxyphenyl-beta-hydroxypropanoyl-CoA. Feruloyl-CoA + H2O <=> 4-Hydroxy-3-methoxyphenyl-beta-hydroxypropanoyl-CoA (R05772, EC 4.1.2.61). Catalysed by feruloyl-CoA hydratase/lyase: paaF (XACM_0864).
  4-Hydroxy-3-methoxyphenyl-beta-hydroxypropanoyl-CoA <=> 4-Hydroxy-3-methoxy-benzaldehyde + Acetyl-CoA (R05773, EC 4.1.2.61). Catalysed by feruloyl-CoA hydratase/lyase: paaF.

The pathway described above: Biosynthesis of various alkaloids - Xanthomonas euvesicatoria pv. citrumelo F1
KEGG pathway xax00996
Class: Metabolism > Biosynthesis of other secondary metabolites
